UDP-N-acetyl-alpha-D-glucosamine biosynthesis in Hylia prasina

Class: Nucleotide-sugar biosynthesis. Proteins placed by automatic annotation (unreviewed entries).

Sub-pathway: N-acetyl-alpha-D-glucosamine 1-phosphate from alpha-D-glucosamine 6-phosphate (route I)
Step 1 of 2: glucosamine-phosphate N-acetyltransferase (EC 2.3.1.4). Genes: Gnpnat1 (HYLPRA_R11476, A0A7K5VYC3)
  D-glucosamine 6-phosphate + acetyl-CoA = N-acetyl-D-glucosamine 6-phosphate + CoA + H(+) [RHEA:10292]
Step 2 of 2: phosphoacetylglucosamine mutase (EC 5.4.2.3). Genes: Pgm3 (HYLPRA_R05101, A0A7K5W8S9)
  N-acetyl-alpha-D-glucosamine 1-phosphate = N-acetyl-D-glucosamine 6-phosphate [RHEA:23804]

Sub-pathway: alpha-D-glucosamine 6-phosphate from D-fructose 6-phosphate
Step 1 of 1: glutamine--fructose-6-phosphate transaminase (isomerizing) (EC 2.6.1.16). Genes: Gfpt2 (HYLPRA_R13039, A0A7K5W8V0), Gfpt1 (HYLPRA_R03150, A0A7K5WV74)
  D-fructose 6-phosphate + L-glutamine = D-glucosamine 6-phosphate + L-glutamate [RHEA:13237]
